A KEGG organism pathway
Organism: Thalassomonas haliotis (Prokaryotes > Bacteria > other Gammaproteobacteria > Thalassomonas)
Genes are placed on KEGG's reference pathway by orthology. The organism may not use every step.

## Reaction sequence 1 (genes listed for only part of it)
1. Sulfur-carrier protein => Adenylyl-[sulfur-carrier protein]. Sulfur-carrier protein + ATP <=> Adenylyl-[sulfur-carrier protein] + Diphosphate (R07459, EC 2.7.7.73). Catalysed by sulfur carrier protein ThiS adenylyltransferase: H3N35_04090.
2. Adenylyl-[sulfur-carrier protein] => Thiocarboxy-[sulfur-carrier protein]. [Enzyme]-S-sulfanylcysteine + Adenylyl-[sulfur-carrier protein] + Reduced acceptor <=> AMP + Thiocarboxy-[sulfur-carrier protein] + [Enzyme]-cysteine + Acceptor (R07461, EC 2.8.1.4). Catalysed by tRNA uracil 4-sulfurtransferase: thiI (H3N35_05495).
3. New starting compound: Glycine => Iminoglycine. Glycine + Oxygen <=> Iminoglycine + Hydrogen peroxide (R07463, EC 1.4.3.19). Catalysed by glycine oxidase: H3N35_00815.
4. 1-Deoxy-D-xylulose 5-phosphate + Iminoglycine + Thiocarboxy-[sulfur-carrier protein] => 2-[(2R,5Z)-2-Carboxy-4-methylthiazol-5(2H)-ylidene]ethyl phosphate. 1-Deoxy-D-xylulose 5-phosphate + Iminoglycine + Thiocarboxy-[sulfur-carrier protein] <=> 2-[(2R,5Z)-2-Carboxy-4-methylthiazol-5(2H)-ylidene]ethyl phosphate + Sulfur-carrier protein + 2 H2O (R10247, EC 2.8.1.10). Catalysed by thiazole synthase: H3N35_00805.
5. 2-[(2R,5Z)-2-Carboxy-4-methylthiazol-5(2H)-ylidene]ethyl phosphate => 2-(2-Carboxy-4-methylthiazol-5-yl)ethyl phosphate. Reaction R09977. No gene is listed for this step.
6. New starting compound: Aminoimidazole ribotide => 4-Amino-2-methyl-5-(phosphooxymethyl)pyrimidine. Aminoimidazole ribotide + S-Adenosyl-L-methionine <=> 4-Amino-2-methyl-5-(phosphooxymethyl)pyrimidine + 5'-Deoxyadenosine + L-Methionine + Formate + CO (R03472, EC 4.1.99.17). Catalysed by phosphomethylpyrimidine synthase: thiC (H3N35_00820).
7. 4-Amino-2-methyl-5-(phosphooxymethyl)pyrimidine => 4-Amino-5-hydroxymethyl-2-methylpyrimidine diphosphate. ATP + 4-Amino-2-methyl-5-(phosphooxymethyl)pyrimidine <=> ADP + 4-Amino-5-hydroxymethyl-2-methylpyrimidine diphosphate (R04509, EC 2.7.4.7). Catalysed by hydroxymethylpyrimidine kinase / phosphomethylpyrimidine kinase / thiamine-phosphate diphosphorylase: thiE (H3N35_00800).
8. 4-Amino-5-hydroxymethyl-2-methylpyrimidine diphosphate + 2-(2-Carboxy-4-methylthiazol-5-yl)ethyl phosphate => Thiamin monophosphate. 4-Amino-5-hydroxymethyl-2-methylpyrimidine diphosphate + 2-(2-Carboxy-4-methylthiazol-5-yl)ethyl phosphate <=> Thiamin monophosphate + Diphosphate + CO2 (R10712, EC 2.5.1.3). Catalysed by hydroxymethylpyrimidine kinase / phosphomethylpyrimidine kinase / thiamine-phosphate diphosphorylase: thiE.
9. Thiamin monophosphate => Thiamin diphosphate. ATP + Thiamin monophosphate <=> ADP + Thiamin diphosphate (R00617, EC 2.7.4.16). Catalysed by thiamine-monophosphate kinase: thiL (H3N35_07595).

## Reaction sequence 2 (genes listed for only part of it)
1. 5-(2-Hydroxyethyl)-4-methylthiazole => 4-Methyl-5-(2-phosphooxyethyl)thiazole. Reaction R04448. No gene is listed for this step.
2. New starting compound: 4-Amino-5-hydroxymethyl-2-methylpyrimidine => 4-Amino-2-methyl-5-(phosphooxymethyl)pyrimidine. ATP + 4-Amino-5-hydroxymethyl-2-methylpyrimidine <=> ADP + 4-Amino-2-methyl-5-(phosphooxymethyl)pyrimidine (R03471, EC 2.7.1.49). Catalysed by hydroxymethylpyrimidine kinase / phosphomethylpyrimidine kinase / thiamine-phosphate diphosphorylase: thiE.
3. 4-Amino-2-methyl-5-(phosphooxymethyl)pyrimidine => 4-Amino-5-hydroxymethyl-2-methylpyrimidine diphosphate. Reaction R04509 (thiE), as in step 7 of reaction sequence 1.
4. 4-Amino-5-hydroxymethyl-2-methylpyrimidine diphosphate + 4-Methyl-5-(2-phosphooxyethyl)thiazole => Thiamin monophosphate. 4-Amino-5-hydroxymethyl-2-methylpyrimidine diphosphate + 4-Methyl-5-(2-phosphooxyethyl)thiazole <=> Diphosphate + Thiamin monophosphate (R03223, EC 2.5.1.3). Catalysed by hydroxymethylpyrimidine kinase / phosphomethylpyrimidine kinase / thiamine-phosphate diphosphorylase: thiE.

## Further reactions
Thiamin monophosphate => Thiamine. Thiamin monophosphate + H2O <=> Thiamine + Orthophosphate (R02135, EC 3.1.3.1, 3.1.3.100). Catalysed by alkaline phosphatase: H3N35_11630; ribosome biogenesis GTPase / thiamine phosphate phosphatase: rsgA (H3N35_02015), rsgA (H3N35_18350).
Thiamin diphosphate => Thiamin monophosphate. Thiamin diphosphate + H2O <=> Thiamin monophosphate + Orthophosphate (R00615, EC 3.6.1.-). Catalysed by ribosome biogenesis GTPase / thiamine phosphate phosphatase: rsgA.
Thiamin diphosphate => Thiamin triphosphate. Thiamin diphosphate + ADP <=> Thiamin triphosphate + AMP (R11319, EC 2.7.4.3). Catalysed by adenylate kinase: adk (H3N35_09510).
D-Glyceraldehyde 3-phosphate + Pyruvate => 1-Deoxy-D-xylulose 5-phosphate. Pyruvate + D-Glyceraldehyde 3-phosphate <=> 1-Deoxy-D-xylulose 5-phosphate + CO2 (R05636, EC 2.2.1.7). Catalysed by 1-deoxy-D-xylulose-5-phosphate synthase: dxs (H3N35_05470).
[Enzyme]-cysteine + L-Cysteine => [Enzyme]-S-sulfanylcysteine. [Enzyme]-cysteine + L-Cysteine <=> [Enzyme]-S-sulfanylcysteine + L-Alanine (R07460, EC 2.8.1.7). Catalysed by cysteine desulfurase: H3N35_06285.

This pathway is Thiamine metabolism - Thalassomonas haliotis.
KEGG pathway that00730
Class: Metabolism > Metabolism of cofactors and vitamins
